Organism: Erythranthe guttata. PlantSEED functional roles with their genes and reactions; genes were assigned by protein similarity to curated Arabidopsis enzymes.

Uroporphyrinogen III decarboxylase (EC 4.1.1.37)
  genes: Migut.H01995.1, Migut.F01259.1
  4 H+ + UroporphyrinogenIII => 4 CO2 + CoproporphyrinogenIII
Coproporphyrinogen III oxidase, aerobic (EC 1.3.3.3)
  genes: Migut.M02037.1
  O2 + 2 H+ + CoproporphyrinogenIII => 2 H2O + 2 CO2 + ProtoporphyrinogenIX
Protoporphyrinogen IX oxidase, aerobic, HemY (EC 1.3.3.4)
  genes: Migut.H00010.1, Migut.D00009.1
  3 O2 + 2 ProtoporphyrinogenIX <=> 6 H2O + 2 Protoporphyrin
Protoporphyrin IX Mg-chelatase subunit D (EC 6.6.1.1)
  genes: Migut.N02358.1
  H2O + ATP + Mg + Protoporphyrin <=> ADP + Phosphate + 3 H+ + Mg-protoporphyrin IX
Protoporphyrin IX Mg-chelatase subunit H (EC 6.6.1.1)
  genes: Migut.J01759.1
  H2O + ATP + Mg + Protoporphyrin <=> ADP + Phosphate + 3 H+ + Mg-protoporphyrin IX
Protoporphyrin IX Mg-chelatase subunit I (EC 6.6.1.1)
  genes: Migut.M01066.1
  H2O + ATP + Mg + Protoporphyrin <=> ADP + Phosphate + 3 H+ + Mg-protoporphyrin IX
Mg-protoporphyrin O-methyltransferase (EC 2.1.1.11)
  genes: Migut.D01186.1
  S-Adenosyl-L-methionine + Mg-protoporphyrin IX <=> S-Adenosyl-homocysteine + Mg-Protoporphyrin IX 13-monomethyl ester
Mg protoporphyrin IX monomethyl ester oxidative cyclase (aerobic) (EC 1.14.13.81)
  genes: Migut.K00174.1
  NADPH + O2 + H+ + Mg-Protoporphyrin IX 13-monomethyl ester => H2O + NADP + 13(1)-Hydroxy-Mg-protoporphyrin IX 13-monomethyl ester
  NADPH + O2 + H+ + 13(1)-Oxo-Mg-protoporphyrin IX 13-monomethyl ester => 2 H2O + NADP + Divinylprotochlorophyllide
  NADPH + O2 + H+ + 13(1)-Hydroxy-Mg-protoporphyrin IX 13-monomethyl ester => 2 H2O + NADP + 13(1)-Oxo-Mg-protoporphyrin IX 13-monomethyl ester
Divinyl (proto)chlorophyllide a 8-vinyl-reductase (EC 1.3.1.75)
  genes: Migut.M00184.1, Migut.G00206.1
  NADPH + H+ + Divinylprotochlorophyllide <=> NADP + monovinyl protochlorophyllide a
Geranylgeranyl diphosphate reductase (EC 1.3.1.83)
  genes: Migut.B01195.1, Migut.I00184.1
  NADPH + H+ + Tetrahydrogeranylgeranyl diphosphate => NADP + Phytyl diphosphate
  NADPH + H+ + Dihydrogeranylgeranyl diphosphate => NADP + Tetrahydrogeranylgeranyl diphosphate
  NADPH + H+ + Geranylgeranyl diphosphate => NADP + Dihydrogeranylgeranyl diphosphate
  NADPH + H+ + GG-chl a <=> NADP + dihydroGG-chl a
  NADPH + 2 H+ + tetrahydroGG-chl a <=> NADP + Chlorophyll a
  NADPH + H+ + dihydroGG-chl a <=> NADP + tetrahydroGG-chl a
Chlorophyll a synthase ChlG (EC 2.5.1.62)
  genes: Migut.J00141.1
  2 H+ + Chlorophyllide + Phytyl diphosphate <=> PPi + Chlorophyll a
  H+ + Geranylgeranyl diphosphate + Chlorophyllide <=> PPi + GG-chl a
Light-dependent protochlorophyllide reductase (EC 1.3.1.33)
  genes: Migut.M00857.1, Migut.H01922.1, Migut.H01066.1
  NADP + Chlorophyllide <=> NADPH + H+ + monovinyl protochlorophyllide a

PlantSEED subsystem: Chlorophyll Biosynthesis.
Class: Cofactors
MetaCyc pathways covered: 3,8-divinyl-chlorophyllide a biosynthesis I (aerobic, light-dependent); chlorophyll a biosynthesis II; chlorophyll a biosynthesis I